Organism: Burkholderia lata. Proteins placed by automatic annotation (unreviewed entries).

Other members. Genes: Bcep18194_B2328 (Q393C7), Bcep18194_C7044 (Q39N77)

Pathway: 3-chlorocatechol degradation (aromatic compound metabolism) in Burkholderia lata.
